Glycolysis in Actinacidiphila bryophytorum DS3

Genome GCF_024927965.1 (Actinomycetota); 12 of 18 orthologous groups present.

- Pgi, Glucose-6-phosphate isomerase (COG0166; EC 5.3.1.9): NYE86_RS09975 (WP_259438459.1, 552 aa)
  alpha-D-glucose 6-phosphate = beta-D-fructose 6-phosphate
- OxdD, Oxalate decarboxylase/archaeal phosphoglucose isomerase (COG2140; EC 5.3.1.9): NYE86_RS32865 (WP_259442131.1, 134 aa)
  alpha-D-glucose 6-phosphate = beta-D-fructose 6-phosphate
- PfkA, 6-phosphofructokinase, ATP- or PPi-dependent (COG0205; EC 2.7.1.11;EC 2.7.1.90): NYE86_RS09295 (WP_259438349.1, 342 aa), NYE86_RS16310 (WP_205048140.1, 341 aa), NYE86_RS27590 (WP_205043437.1, 341 aa)
  beta-D-fructose 6-phosphate + ATP = beta-D-fructose 1,6-bisphosphate + ADP + H(+); beta-D-fructose 6-phosphate + diphosphate = beta-D-fructose 1,6-bisphosphate + phosphate + H(+)
- RbsK, 6-phosphofructokinase, ribokinase family (COG0524; EC 2.7.1.11): NYE86_RS07100 (WP_259437998.1, 372 aa), NYE86_RS09115 (WP_259438321.1, 325 aa), NYE86_RS13595 (WP_259439022.1, 320 aa), NYE86_RS15185 (WP_259439260.1, 311 aa), NYE86_RS19180 (WP_259439944.1, 314 aa), NYE86_RS22865 (WP_259440592.1, 320 aa), NYE86_RS23085 (WP_259440631.1, 327 aa), NYE86_RS23850 (WP_259440754.1, 307 aa), NYE86_RS24405 (WP_259440845.1, 389 aa), NYE86_RS30085 (WP_259441716.1, 341 aa)
  beta-D-fructose 6-phosphate + ATP = beta-D-fructose 1,6-bisphosphate + ADP + H(+)
- Fba, Fructose bisphosphate aldolase, class II (COG0191; EC 4.1.2.13): NYE86_RS06345 (WP_259437884.1, 283 aa), NYE86_RS25370 (WP_259440993.1, 286 aa), NYE86_RS33940 (WP_205043962.1, 340 aa)
  beta-D-fructose 1,6-bisphosphate = D-glyceraldehyde 3-phosphate + dihydroxyacetone phosphate
- FbaB, Fructose bisphosphate aldolase, class IA (COG1830; EC 4.1.2.13): NYE86_RS23070 (WP_259440629.1, 265 aa)
  beta-D-fructose 1,6-bisphosphate = D-glyceraldehyde 3-phosphate + dihydroxyacetone phosphate
- TpiA, Triosephosphate isomerase (COG0149; EC 5.3.1.1): NYE86_RS09960 (WP_259438458.1, 260 aa)
  D-glyceraldehyde 3-phosphate = dihydroxyacetone phosphate
- GapA, Glyceraldehyde-3-phosphate dehydrogenase (COG0057; EC 1.2.1.12): NYE86_RS09950 (WP_205044155.1, 334 aa), NYE86_RS34595 (WP_259442406.1, 332 aa)
  D-glyceraldehyde 3-phosphate + phosphate + NAD(+) = (2R)-3-phospho-glyceroyl phosphate + NADH + H(+)
- Pgk, 3-phosphoglycerate kinase (COG0126; EC 2.7.2.3): NYE86_RS09955 (WP_259438457.1, 404 aa)
  (2R)-3-phosphoglycerate + ATP = (2R)-3-phospho-glyceroyl phosphate + ADP
- GpmA, Phosphoglycerate mutase, BPG-dependent (COG0588; EC 5.4.2.11): NYE86_RS33265 (WP_259442196.1, 252 aa)
  (2R)-2-phosphoglycerate = (2R)-3-phosphoglycerate
- Eno, Enolase (COG0148; EC 4.2.1.11): NYE86_RS03650 (WP_259437470.1, 438 aa), NYE86_RS04815 (WP_205046627.1, 426 aa)
  (2R)-2-phosphoglycerate = phosphoenolpyruvate + H2O
- PykF, Pyruvate kinase (COG0469; EC 2.7.1.40): NYE86_RS09770 (WP_259438425.1, 478 aa), NYE86_RS27610 (WP_259441327.1, 472 aa)
  pyruvate + ATP = phosphoenolpyruvate + ADP + H(+)
Not found in this genome: Glk (COG0837), Hxk (COG5026), Pfk2 (COG4809), Fba1 (COG3588), GpmI (COG0696), ApgM (COG3635)
